Thiamine diphosphate biosynthesis in Podilymbus podiceps

Class: Cofactor biosynthesis. Proteins placed by automatic annotation (unreviewed entries).

Sub-pathway: thiamine diphosphate from thiamine
Step 1 of 1. Genes: Tpk1 (PODPOD_R05813, A0A7L0T2T9)
  thiamine + UTP = thiamine diphosphate + UMP + H(+) [RHEA:79423]
